indole-3-acetate activation I

Organism: Brassica rapa FPsc
Source: Brapa_fpscCyc enzyme list, placed on PMN pathways by enzyme name (computationally predicted pathway/genome database)

Identifier: PWY-1822
Synonyms: IAA biosynthesis from amide-conjugates; IAA biosynthesis from conjugates; IAA deconjugation; indole-3-acetic acid biosynthesis from conjugates; indole-3-acetic acid biosynthesis from amide-conjugates; IAA activation I
Pathway class: Metabolite Activation
Evidence in the reference record: experimental
References: PMID 7792599, 10072397

Summary (from the reference record of this pathway):
In addition to de novo synthesis, IAA could be released from its conjugates. In Arabidopsis, the naturally occurring IAA amide conjugates, IAA-leu and IAA-ala have been reported hydrolyzed to release free IAA.

Reaction steps:
1. indole-3-acetyl-L-leucine + H2O => (indol-3-yl)acetate + L-leucine (EC 3.5.1; RXN-2982)
   enzyme: indole-3-acetyl-L-leucine hydrolase, encoded by Brara.H01930, Brara.E03551
2. indole-3-acetyl-L-alanine + H2O => (indol-3-yl)acetate + L-alanine (EC 3.5.1; RXN-2981)
   enzyme: indole-3-acetyl-L-alanine hydrolase, encoded by Brara.F00229, Brara.C01229, Brara.E01614, Brara.J00682, Brara.J01094

Genes (7): Brara.H01930, Brara.E03551, Brara.F00229, Brara.C01229, Brara.E01614, Brara.J00682, Brara.J01094
